Lipoprotein biosynthesis (signal peptide cleavage) in Mergibacter septicus

Class: Protein modification. Proteins placed by automatic annotation (unreviewed entries).

Other members. Genes: lspA (CEP48_05580, A0A8D4J0I5)
